Organism: Photobacterium gaetbulicola Gung47. Proteins placed by automatic annotation (unreviewed entries).

Sub-pathway: S-methyl-5-thio-alpha-D-ribose 1-phosphate from S-methyl-5'-thioadenosine (hydrolase route)
Step 1 of 2: adenosylhomocysteine nucleosidase (EC 3.2.2.9); methylthioadenosine nucleosidase (EC 3.2.2.16). Genes: mtnN (H744_2c3254, A0A0C5WDS4)
  S-methyl-5'-thioadenosine + H2O = 5-(methylsulfanyl)-D-ribose + adenine [RHEA:13617]
  S-adenosyl-L-homocysteine + H2O = S-(5-deoxy-D-ribos-5-yl)-L-homocysteine + adenine [RHEA:17805]
  5'-deoxyadenosine + H2O = 5-deoxy-D-ribose + adenine [RHEA:29859]

Pathway: L-methionine biosynthesis via salvage pathway (amino-acid biosynthesis) in Photobacterium gaetbulicola Gung47.
